Organism: Notechis scutatus. Proteins placed by automatic annotation (unreviewed entries).

Sub-pathway: thiamine diphosphate from thiamine
Step 1 of 1. Genes: TPK1 (A0A6J1V5R0)
  thiamine + UTP = thiamine diphosphate + UMP + H(+) [RHEA:79423]

Pathway: thiamine diphosphate biosynthesis (cofactor biosynthesis) in Notechis scutatus.
